Organism: Aliikangiella coralliicola. Proteins placed by automatic annotation (unreviewed entries).

Member: UDP-glucose 4-epimerase (EC 5.1.3.2). Genes: galE (FLL46_24835, A0A545U0J8)
  UDP-alpha-D-glucose = UDP-alpha-D-galactose [RHEA:22168]

Pathway: galactose metabolism (carbohydrate metabolism) in Aliikangiella coralliicola.
